Aminoacyl-tRNA biosynthesis - Granulibacter bethesdensis NIH3.1
KEGG pathway gbc00970
Organism: Granulibacter bethesdensis NIH3.1 (Prokaryotes > Bacteria > Alphaproteobacteria > Granulibacter)
Projected from a reference pathway through KEGG orthologs, so not all of it need apply to this organism.
Class: Genetic Information Processing > Translation

Reactions
L-Tyrosine => L-Tyrosyl-tRNA(Tyr). ATP + L-Tyrosine + tRNA(Tyr) <=> AMP + Diphosphate + L-Tyrosyl-tRNA(Tyr) (R02918, EC 6.1.1.1). Catalysed by tyrosyl-tRNA synthetase: GbCGDNIH3_1946.
L-Alanine => L-Alanyl-tRNA. ATP + L-Alanine + tRNA(Ala) <=> AMP + Diphosphate + L-Alanyl-tRNA (R03038, EC 6.1.1.7). Catalysed by alanyl-tRNA synthetase: GbCGDNIH3_1370.
L-Arginine => L-Arginyl-tRNA(Arg). ATP + L-Arginine + tRNA(Arg) <=> AMP + Diphosphate + L-Arginyl-tRNA(Arg) (R03646, EC 6.1.1.19). Catalysed by arginyl-tRNA synthetase: GbCGDNIH3_1260.
L-Asparaginyl-tRNA(Asn) => L-Aspartyl-tRNA(Asn). L-Asparaginyl-tRNA(Asn) + L-Glutamate + Orthophosphate + ADP <=> L-Aspartyl-tRNA(Asn) + L-Glutamine + ATP + H2O (R04212, EC 6.3.5.6). Catalysed by aspartyl-tRNA(Asn)/glutamyl-tRNA(Gln) amidotransferase subunit A: GbCGDNIH3_0952; aspartyl-tRNA(Asn)/glutamyl-tRNA(Gln) amidotransferase subunit B: GbCGDNIH3_0953; aspartyl-tRNA(Asn)/glutamyl-tRNA(Gln) amidotransferase subunit C: GbCGDNIH3_0950.
L-Cysteine => L-Cysteinyl-tRNA(Cys). ATP + L-Cysteine + tRNA(Cys) <=> AMP + Diphosphate + L-Cysteinyl-tRNA(Cys) (R03650, EC 6.1.1.16). Catalysed by cysteinyl-tRNA synthetase: GbCGDNIH3_1136.
Glutaminyl-tRNA => L-Glutamyl-tRNA(Gln). Glutaminyl-tRNA + L-Glutamate + Orthophosphate + ADP <=> L-Glutamyl-tRNA(Gln) + L-Glutamine + ATP + H2O (R03905, EC 6.3.5.7). Catalysed by aspartyl-tRNA(Asn)/glutamyl-tRNA(Gln) amidotransferase subunit A: GbCGDNIH3_0952; aspartyl-tRNA(Asn)/glutamyl-tRNA(Gln) amidotransferase subunit B: GbCGDNIH3_0953; aspartyl-tRNA(Asn)/glutamyl-tRNA(Gln) amidotransferase subunit C: GbCGDNIH3_0950.
Glycine => Glycyl-tRNA(Gly). ATP + Glycine + tRNA(Gly) <=> AMP + Diphosphate + Glycyl-tRNA(Gly) (R03654, EC 6.1.1.14). Catalysed by glycyl-tRNA synthetase alpha chain: GbCGDNIH3_2102; glycyl-tRNA synthetase beta chain: GbCGDNIH3_2099.
L-Histidine => L-Histidyl-tRNA(His). ATP + L-Histidine + tRNA(His) <=> AMP + Diphosphate + L-Histidyl-tRNA(His) (R03655, EC 6.1.1.21). Catalysed by histidyl-tRNA synthetase: GbCGDNIH3_0605.
L-Isoleucine => L-Isoleucyl-tRNA(Ile). ATP + L-Isoleucine + tRNA(Ile) <=> AMP + Diphosphate + L-Isoleucyl-tRNA(Ile) (R03656, EC 6.1.1.5). Catalysed by isoleucyl-tRNA synthetase: GbCGDNIH3_0466.
L-Leucine => L-Leucyl-tRNA. ATP + L-Leucine + tRNA(Leu) <=> AMP + Diphosphate + L-Leucyl-tRNA (R03657, EC 6.1.1.4). Catalysed by leucyl-tRNA synthetase: GbCGDNIH3_0005.
L-Lysine => L-Lysyl-tRNA. ATP + L-Lysine + tRNA(Lys) <=> AMP + Diphosphate + L-Lysyl-tRNA (R03658, EC 6.1.1.6). Catalysed by lysyl-tRNA synthetase, class I: GbCGDNIH3_2174.
L-Methionine => L-Methionyl-tRNA. ATP + L-Methionine + tRNA(Met) <=> AMP + Diphosphate + L-Methionyl-tRNA (R03659, EC 6.1.1.10). Catalysed by methionyl-tRNA synthetase: GbCGDNIH3_1077.
L-Methionyl-tRNA + 10-Formyltetrahydrofolate <=> Tetrahydrofolate + N-Formylmethionyl-tRNA (R03940, EC 2.1.2.9). Catalysed by methionyl-tRNA formyltransferase: GbCGDNIH3_0691.
L-Phenylalanine => L-Phenylalanyl-tRNA(Phe). ATP + L-Phenylalanine + tRNA(Phe) <=> AMP + Diphosphate + L-Phenylalanyl-tRNA(Phe) (R03660, EC 6.1.1.20). Catalysed by phenylalanyl-tRNA synthetase alpha chain: GbCGDNIH3_1505; phenylalanyl-tRNA synthetase beta chain: GbCGDNIH3_1506.
L-Proline => L-Prolyl-tRNA(Pro). ATP + L-Proline + tRNA(Pro) <=> AMP + Diphosphate + L-Prolyl-tRNA(Pro) (R03661, EC 6.1.1.15). Catalysed by prolyl-tRNA synthetase: GbCGDNIH3_1284.
L-Serine => L-Seryl-tRNA(Ser). ATP + L-Serine + tRNA(Ser) <=> AMP + Diphosphate + L-Seryl-tRNA(Ser) (R03662, EC 6.1.1.11). Catalysed by seryl-tRNA synthetase: GbCGDNIH3_1252.
L-Threonine => L-Threonyl-tRNA(Thr). ATP + L-Threonine + tRNA(Thr) <=> AMP + Diphosphate + L-Threonyl-tRNA(Thr) (R03663, EC 6.1.1.3). Catalysed by threonyl-tRNA synthetase: GbCGDNIH3_1614.
L-Tryptophan => L-Tryptophanyl-tRNA(Trp). ATP + L-Tryptophan + tRNA(Trp) <=> AMP + Diphosphate + L-Tryptophanyl-tRNA(Trp) (R03664, EC 6.1.1.2). Catalysed by tryptophanyl-tRNA synthetase: GbCGDNIH3_2415.
L-Valine => L-Valyl-tRNA(Val). ATP + L-Valine + tRNA(Val) <=> AMP + Diphosphate + L-Valyl-tRNA(Val) (R03665, EC 6.1.1.9). Catalysed by valyl-tRNA synthetase: GbCGDNIH3_0933.
L-Aspartate => L-Aspartyl-tRNA(Asp). tRNA(Asp) + L-Aspartate + ATP <=> L-Aspartyl-tRNA(Asp) + Diphosphate + AMP (R05577, EC 6.1.1.12). Catalysed by aspartyl-tRNA synthetase: GbCGDNIH3_0212.
L-Glutamate => L-Glutamyl-tRNA(Glu). tRNA(Glu) + L-Glutamate + ATP <=> L-Glutamyl-tRNA(Glu) + Diphosphate + AMP (R05578, EC 6.1.1.17). Catalysed by glutamyl-tRNA synthetase: GbCGDNIH3_0814, GbCGDNIH3_1416.
L-Serine => L-Seryl-tRNA(Sec). ATP + L-Serine + tRNA(Sec) <=> AMP + Diphosphate + L-Seryl-tRNA(Sec) (R08218, EC 6.1.1.11). Catalysed by seryl-tRNA synthetase: GbCGDNIH3_1252.

Other genes on the map
GbCGDNIH3_r030: tRNA-Ala [K14218]
GbCGDNIH3_r033: tRNA-Ala [K14218]
GbCGDNIH3_r073: tRNA-Ala [K14218]
GbCGDNIH3_r075: tRNA-Ala [K14218]
GbCGDNIH3_r077: tRNA-Ala [K14218]
GbCGDNIH3_r013: tRNA-Arg [K14219]
GbCGDNIH3_r017: tRNA-Arg [K14219]
GbCGDNIH3_r022: tRNA-Arg [K14219]
GbCGDNIH3_r044: tRNA-Arg [K14219]
GbCGDNIH3_r007: tRNA-Asn [K14220]
GbCGDNIH3_r003: tRNA-Asp [K14221]
GbCGDNIH3_r004: tRNA-Asp [K14221]
GbCGDNIH3_r010: tRNA-Cys [K14222]
GbCGDNIH3_r006: tRNA-Gln [K14223]
GbCGDNIH3_r028: tRNA-Gln [K14223]
GbCGDNIH3_r042: tRNA-Glu [K14224]
GbCGDNIH3_r051: tRNA-Glu [K14224]
GbCGDNIH3_r015: tRNA-Gly [K14225]
GbCGDNIH3_r031: tRNA-Gly [K14225]
GbCGDNIH3_r037: tRNA-Gly [K14225]
GbCGDNIH3_r045: tRNA-His [K14226]
GbCGDNIH3_r072: tRNA-Ile [K14227]
GbCGDNIH3_r074: tRNA-Ile [K14227]
GbCGDNIH3_r076: tRNA-Ile [K14227]
GbCGDNIH3_r001: tRNA-Leu [K14228]
GbCGDNIH3_r012: tRNA-Leu [K14228]
GbCGDNIH3_r035: tRNA-Leu [K14228]
GbCGDNIH3_r038: tRNA-Leu [K14228]
GbCGDNIH3_r047: tRNA-Leu [K14228]
GbCGDNIH3_r005: tRNA-Lys [K14229]
GbCGDNIH3_r034: tRNA-Lys [K14229]
GbCGDNIH3_r020: tRNA-Met [K14230]
GbCGDNIH3_r023: tRNA-Met [K14230]
GbCGDNIH3_r026: tRNA-Met [K14230]
GbCGDNIH3_r032: tRNA-Met [K14230]
GbCGDNIH3_r041: tRNA-Met [K14230]
GbCGDNIH3_r009: tRNA-Phe [K14231]
GbCGDNIH3_r014: tRNA-Pro [K14232]
GbCGDNIH3_r043: tRNA-Pro [K14232]
GbCGDNIH3_r046: tRNA-Pro [K14232]
GbCGDNIH3_r008: tRNA-Ser [K14233]
GbCGDNIH3_r027: tRNA-Ser [K14233]
GbCGDNIH3_r049: tRNA-Ser [K14233]
GbCGDNIH3_r052: tRNA-Ser [K14233]
GbCGDNIH3_r016: tRNA-Thr [K14234]
GbCGDNIH3_r029: tRNA-Thr [K14234]
GbCGDNIH3_r048: tRNA-Thr [K14234]
GbCGDNIH3_r021: tRNA-Trp [K14235]
GbCGDNIH3_r036: tRNA-Tyr [K14236]
GbCGDNIH3_r002: tRNA-Val [K14237]
GbCGDNIH3_r011: tRNA-Val [K14237]
GbCGDNIH3_r050: tRNA-Val [K14237]
